A KEGG organism pathway
Organism: Acinetobacter dispersus (Prokaryotes > Bacteria > other Gammaproteobacteria > Acinetobacter)
The steps and any description are KEGG's general ones. This genome's genes are matched to them by orthology.
Only part of this genome's gene assignments is listed here.

[Reactions]
- Palmitoyl-CoA => Hexadecanoic acid. Palmitoyl-CoA + H2O <=> CoA + Hexadecanoic acid (R01274, EC 3.1.2.2, 3.1.2.20, 3.1.2.-). Catalysed by acyl-CoA thioesterase I: FPL17_00510; acyl-CoA thioesterase II: FPL17_16405; acyl-CoA thioesterase: FPL17_11705.
- Stearoyl-CoA => Oleoyl-CoA. Stearoyl-CoA + 2 Ferrocytochrome b5 + Oxygen + 2 H+ <=> Oleoyl-CoA + 2 Ferricytochrome b5 + 2 H2O (R02222, EC 1.14.19.1). Catalysed by stearoyl-CoA desaturase (Delta-9 desaturase): FPL17_04960, FPL17_17755.
- Links Stearoyl-CoA and Oleoyl-CoA. Stearoyl-CoA + NADPH + H+ + Oxygen <=> Oleoyl-CoA + NADP+ + 2 H2O (R12048, EC 1.14.19.-). Catalysed by stearoyl-CoA 9-desaturase NADPH oxidoreductase: FPL17_14030.
- Palmitoyl-CoA => Palmitoleoyl-CoA. Palmitoyl-CoA + 2 Ferrocytochrome b5 + Oxygen + 2 H+ <=> Palmitoleoyl-CoA + 2 Ferricytochrome b5 + 2 H2O (R12173, EC 1.14.19.1). Catalysed by stearoyl-CoA desaturase (Delta-9 desaturase): FPL17_04960, FPL17_17755.

Name of this pathway: Biosynthesis of unsaturated fatty acids - Acinetobacter dispersus
KEGG pathway ads01040
Class: Metabolism > Lipid metabolism
